Siroheme biosynthesis in Botrytis fragariae

Class: Porphyrin-containing compound metabolism. Proteins placed by automatic annotation (unreviewed entries).

Sub-pathway: sirohydrochlorin from precorrin-2
Step 1 of 1: precorrin-2 dehydrogenase (EC 1.3.1.76). Genes: Bfra_006148 (A0A8H6ASU1)
  precorrin-2 + NAD(+) = sirohydrochlorin + NADH + 2 H(+) [RHEA:15613]
